Isopentenyl diphosphate biosynthesis via DXP pathway in Paraburkholderia panacisoli

Class: Isoprenoid biosynthesis. Proteins placed by automatic annotation (unreviewed entries).

Sub-pathway: isopentenyl diphosphate from 1-deoxy-D-xylulose 5-phosphate
Step 1 of 6: 1-deoxy-D-xylulose-5-phosphate reductoisomerase (EC 1.1.1.267). Genes: dxr (FVF58_02140, A0A5B0HLP3)
  2-C-methyl-D-erythritol 4-phosphate + NADP(+) = 1-deoxy-D-xylulose 5-phosphate + NADPH + H(+) [RHEA:13717]
Step 2 of 6: 2-C-methyl-D-erythritol 4-phosphate cytidylyltransferase (EC 2.7.7.60). Genes: ispD (FVF58_28425, A0A5B0GRH9)
  2-C-methyl-D-erythritol 4-phosphate + CTP + H(+) = 4-CDP-2-C-methyl-D-erythritol + diphosphate [RHEA:13429]
Step 3 of 6: 4-(cytidine 5'-diphospho)-2-C-methyl-D-erythritol kinase (EC 2.7.1.148). Genes: ispE (FVF58_03255, A0A5B0HI43)
  4-CDP-2-C-methyl-D-erythritol + ATP = 4-CDP-2-C-methyl-D-erythritol 2-phosphate + ADP + H(+) [RHEA:18437]
Step 4 of 6: 2-C-methyl-D-erythritol 2,4-cyclodiphosphate synthase (EC 4.6.1.12). Genes: ispF (FVF58_28420, A0A5B0GRT0)
  4-CDP-2-C-methyl-D-erythritol 2-phosphate = 2-C-methyl-D-erythritol 2,4-cyclic diphosphate + CMP [RHEA:23864]
Step 5 of 6: (E)-4-hydroxy-3-methylbut-2-enyl-diphosphate synthase (flavodoxin) (EC 1.17.7.3). Genes: ispG (FVF58_01640, A0A5B0HLQ3)
  (2E)-4-hydroxy-3-methylbut-2-enyl diphosphate + oxidized [flavodoxin] + H2O + 2 H(+) = 2-C-methyl-D-erythritol 2,4-cyclic diphosphate + reduced [flavodoxin] [RHEA:43604]
Step 6 of 6: 4-hydroxy-3-methylbut-2-enyl diphosphate reductase (EC 1.17.7.4). Genes: ispH (FVF58_41405, A0A5B0GA90), ispH (FVF58_15030, A0A5B0H9B4)
  isopentenyl diphosphate + 2 oxidized [2Fe-2S]-[ferredoxin] + H2O = (2E)-4-hydroxy-3-methylbut-2-enyl diphosphate + 2 reduced [2Fe-2S]-[ferredoxin] + 2 H(+) [RHEA:24488]
  dimethylallyl diphosphate + 2 oxidized [2Fe-2S]-[ferredoxin] + H2O = (2E)-4-hydroxy-3-methylbut-2-enyl diphosphate + 2 reduced [2Fe-2S]-[ferredoxin] + 2 H(+) [RHEA:24825]
